Organism: Paenilisteria riparia FSL S10-1204. Proteins placed by automatic annotation (unreviewed entries).

Sub-pathway: formate from pyruvate
Step 1 of 1: formate C-acetyltransferase (EC 2.3.1.54). Genes: PRIP_03338 (W7DBG4)
  formate + acetyl-CoA = pyruvate + CoA [RHEA:11844]

Pathway: pyruvate fermentation (fermentation) in Paenilisteria riparia FSL S10-1204.
